1-deoxy-D-xylulose 5-phosphate biosynthesis in Ruminococcus champanellensis 18P13 = JCM 17042

Class: Metabolic intermediate biosynthesis. Proteins placed by automatic annotation (unreviewed entries).

Sub-pathway: 1-deoxy-D-xylulose 5-phosphate from D-glyceraldehyde 3-phosphate and pyruvate
Step 1 of 1: 1-deoxy-D-xylulose-5-phosphate synthase (EC 2.2.1.7). Genes: dxs (RUM_19050, D4LEA3)
  D-glyceraldehyde 3-phosphate + pyruvate + H(+) = 1-deoxy-D-xylulose 5-phosphate + CO2 [RHEA:12605]
